L-homocysteine biosynthesis in Hydrogenophaga borbori

Class: Amino-acid biosynthesis. Proteins placed by automatic annotation (unreviewed entries).

Sub-pathway: L-homocysteine from S-adenosyl-L-homocysteine
Step 1 of 1: adenosylhomocysteinase (EC 3.13.2.1). Genes: ahcY (DY262_09310, A0A372EJS6)
  S-adenosyl-L-homocysteine + H2O = L-homocysteine + adenosine [RHEA:21708]
